Organism: Pichia membranifaciens. Proteins placed by automatic annotation (unreviewed entries).

Sub-pathway: malonyl-CoA from acetyl-CoA
Step 1 of 1: biotin carboxylase (EC 6.3.4.14); acetyl-CoA carboxylase (EC 6.4.1.2). Genes: PMKS-001123 (A0A1Q2YDQ7)
  N(6)-biotinyl-L-lysyl-[protein] + hydrogencarbonate + ATP = N(6)-carboxybiotinyl-L-lysyl-[protein] + ADP + phosphate + H(+) [RHEA:13501]
  hydrogencarbonate + acetyl-CoA + ATP = malonyl-CoA + ADP + phosphate + H(+) [RHEA:11308]

Pathway: malonyl-CoA biosynthesis (lipid metabolism) in Pichia membranifaciens.
